Tetrahydrofolate biosynthesis in Natronolimnobius baerhuensis

Class: Cofactor biosynthesis. Proteins placed by automatic annotation (unreviewed entries).

Sub-pathway: 2-amino-4-hydroxy-6-hydroxymethyl-7,8-dihydropteridine diphosphate from 7,8-dihydroneopterin triphosphate
Step 3 of 4: dihydroneopterin aldolase (EC 4.1.2.25). Genes: mptD (B2G88_12080, A0A202EAQ9)
  7,8-dihydroneopterin = 6-hydroxymethyl-7,8-dihydropterin + glycolaldehyde [RHEA:10540]
Step 4 of 4: 2-amino-4-hydroxy-6-hydroxymethyldihydropteridine diphosphokinase (EC 2.7.6.3). Genes: mptE (B2G88_06120, A0A202EDP3)
  6-hydroxymethyl-7,8-dihydropterin + ATP = (7,8-dihydropterin-6-yl)methyl diphosphate + AMP + H(+) [RHEA:11412]
